Butanoate metabolism - Paenarthrobacter aurescens
KEGG pathway aau00650
Organism: Paenarthrobacter aurescens (Prokaryotes > Bacteria > Actinomycetota > Paenarthrobacter)
The steps and any description are KEGG's general ones. This genome's genes are matched to them by orthology.
Class: Metabolism > Carbohydrate metabolism

## GABA (gamma-Aminobutyrate) shunt (module M00027, complete in this genome)
(1) L-Glutamate => 4-Aminobutanoate. L-Glutamate <=> 4-Aminobutanoate + CO2 (R00261, EC 4.1.1.15). Catalysed by glutamate decarboxylase: AAur_3971.
(2) 4-Aminobutanoate <=> Succinate semialdehyde. 4-Aminobutanoate + 2-Oxoglutarate <=> Succinate semialdehyde + L-Glutamate (R01648, EC 2.6.1.19). Catalysed by 4-aminobutyrate aminotransferase / (S)-3-amino-2-methylpropionate transaminase / 5-aminovalerate transaminase: gabT (AAur_3069).
(3) Succinate semialdehyde => Succinate. Succinate semialdehyde + NAD+ + H2O <=> Succinate + NADH + H+ (R00713, EC 1.2.1.16). Catalysed by succinate-semialdehyde dehydrogenase / glutarate-semialdehyde dehydrogenase: AAur_pTC20095, AAur_1331, AAur_0859, AAur_0653. Alternatively: Succinate semialdehyde + NADP+ + H2O <=> Succinate + NADPH + H+ (R00714, EC 1.2.1.16, 1.2.1.79). Catalysed by succinate-semialdehyde dehydrogenase / glutarate-semialdehyde dehydrogenase: AAur_pTC20095, AAur_1331, AAur_0859, AAur_0653.

## Ketone body biosynthesis, acetyl-CoA => acetoacetate/3-hydroxybutyrate/acetone (module M00088, partly present)
(1) Acetyl-CoA <=> Acetoacetyl-CoA. 2 Acetyl-CoA <=> CoA + Acetoacetyl-CoA (R00238, EC 2.3.1.9). Catalysed by acetyl-CoA C-acetyltransferase: AAur_2140, AAur_2958, AAur_2112, AAur_1278, AAur_0470.
(2) Acetoacetyl-CoA + Acetyl-CoA => (S)-3-Hydroxy-3-methylglutaryl-CoA. Reaction R01978. No gene is listed for this step.
(3) (S)-3-Hydroxy-3-methylglutaryl-CoA => Acetoacetate + Acetyl-CoA. (S)-3-Hydroxy-3-methylglutaryl-CoA <=> Acetyl-CoA + Acetoacetate (R01360, EC 4.1.3.4). Catalysed by hydroxymethylglutaryl-CoA lyase: AAur_4148.
(4) Acetoacetate <=> (R)-3-Hydroxybutanoate. (R)-3-Hydroxybutanoate + NAD+ <=> Acetoacetate + NADH + H+ (R01361, EC 1.1.1.30). Catalysed by 3-hydroxybutyrate dehydrogenase: bdh (AAur_0392).
(5) From the product of step 3: Acetoacetate => Acetone. Reaction R01366. No gene is listed for this step.

## Further reactions
- Acetoacetate <=> Acetoacetyl-CoA. Succinyl-CoA + Acetoacetate <=> Succinate + Acetoacetyl-CoA (R00410, EC 2.8.3.5). Catalysed by 3-oxoacid CoA-transferase subunit A: AAur_1531, AAur_0472; 3-oxoacid CoA-transferase subunit B: AAur_0471, AAur_1532.
- Succinate <=> Fumarate. Quinone + Succinate <=> Hydroquinone + Fumarate (R02164, EC 1.3.5.1). Catalysed by succinate dehydrogenase flavoprotein subunit: AAur_0568, sdhA (AAur_1245); succinate dehydrogenase iron-sulfur subunit: sdhB (AAur_1244); succinate dehydrogenase cytochrome b subunit: sdhC (AAur_1247); succinate dehydrogenase membrane anchor subunit: AAur_1246.
- Pyruvate => (S)-2-Acetolactate. (S)-2-Acetolactate + CO2 <=> 2 Pyruvate (R00226, EC 2.2.1.6). Catalysed by acetolactate synthase I/II/III large subunit: AAur_0745, AAur_1059, ilvB (AAur_2509); acetolactate synthase I/III small subunit: ilvN (AAur_2508).
- (R)-Acetoin <=> (R,R)-Butane-2,3-diol. (R,R)-Butane-2,3-diol + NAD+ <=> (R)-Acetoin + NADH + H+ (R02946, EC 1.1.1.4). Catalysed by (R,R)-butanediol dehydrogenase / meso-butanediol dehydrogenase / diacetyl reductase: AAur_3582.
- Diacetyl => (R)-Acetoin. (R)-Acetoin + NAD+ <=> Diacetyl + NADH + H+ (R02855, EC 1.1.1.303). Catalysed by (R,R)-butanediol dehydrogenase / meso-butanediol dehydrogenase / diacetyl reductase: AAur_3582.
- Diacetyl => (S)-Acetoin. Diacetyl + NADH + H+ <=> (S)-Acetoin + NAD+ (R09078, EC 1.1.1.304). Catalysed by meso-butanediol dehydrogenase / (S,S)-butanediol dehydrogenase / diacetyl reductase: AAur_0876.
- (S)-Acetoin <=> (S,S)-Butane-2,3-diol. (S,S)-Butane-2,3-diol + NAD+ <=> (S)-Acetoin + NADH + H+ (R03707, EC 1.1.1.76). Catalysed by meso-butanediol dehydrogenase / (S,S)-butanediol dehydrogenase / diacetyl reductase: AAur_0876.
- Crotonoyl-CoA <=> (S)-3-Hydroxybutanoyl-CoA. (S)-3-Hydroxybutanoyl-CoA <=> Crotonoyl-CoA + H2O (R03026, EC 4.2.1.150, 4.2.1.17). Catalysed by enoyl-CoA hydratase: AAur_0502; short-chain-enoyl-CoA hydratase: crt (AAur_3259).
- (S)-3-Hydroxybutanoyl-CoA <=> Acetoacetyl-CoA. (S)-3-Hydroxybutanoyl-CoA + NADP+ <=> Acetoacetyl-CoA + NADPH + H+ (R01976, EC 1.1.1.157). Catalysed by 3-hydroxybutyryl-CoA dehydrogenase: AAur_3258, AAur_1104.
- meso-2,3-Butanediol <=> (S)-Acetoin. meso-2,3-Butanediol + NAD+ <=> (S)-Acetoin + NADH + H+ (R10504, EC 1.1.1.-). Catalysed by (R,R)-butanediol dehydrogenase / meso-butanediol dehydrogenase / diacetyl reductase: AAur_3582.
- meso-2,3-Butanediol <=> (R)-Acetoin. meso-2,3-Butanediol + NAD+ <=> (R)-Acetoin + NADH + H+ (R10505, EC 1.1.1.-). Catalysed by meso-butanediol dehydrogenase / (S,S)-butanediol dehydrogenase / diacetyl reductase: AAur_0876.

## Modules complete in this genome
- GABA (gamma-Aminobutyrate) shunt (M00027)
